Threonine degradation

Organism: Pistacia vera
Source: Plant Reactome R-PVE-1119271; GO: L-threonine catabolic process (GO:0006567)

Inferred computationally, by protein orthology, from the curated rice pathway; names of forms and residue numbers follow that pathway's proteins.

Part of: Amino acid catabolism

Steps (the source gives no order):

1. Methylglyoxal formation from amino acetone
aminoacetone [cytosol] + H2O + O2 [cytosol] => NH3 [cytosol] + H2O2 [cytosol] + MGXL [cytosol]
Catalysed by: Homologues of Amine oxidase [cytosol], primary methylamine oxidase activity (EC 1.4.3.21)
Where:
  MGXL = methylglyoxal
  Homologues of Amine oxidase = any of LOC116128760, LOC116119681

2. Threonine to glycine formation
L-Thr => Gly + CH3CHO
Location: cytosol
Catalysed by: LOC116107347, L-allo-threonine aldolase activity (EC 4.1.2.49)
Where:
  L-Thr = L-threonine zwitterion
  Gly = glycine zwitterion
  CH3CHO = acetaldehyde

Members (3): LOC116107347, LOC116119681, LOC116128760